# RNA biosynthesis > RNA polymerase II-dependent transcription > transcription co-activation > SAGA complex > DUB histone deubiquitinating module > component UBP22

Organism: Helianthus annuus
Source: MapMan bin assignment (PLAZA 5.0)

Genes assigned to this bin (1):
- HanXRQChr17g0536381

Identifier: 15.3.4.3.2.2
Parent bin: RNA biosynthesis > RNA polymerase II-dependent transcription > transcription co-activation > SAGA complex > DUB histone deubiquitinating module
